A KEGG organism pathway
Organism: Corynebacterium mustelae (Prokaryotes > Bacteria > Actinomycetota > Corynebacterium)
Derived from the reference map by orthology, which does not show that the pathway is active here.

## Reactions
* 1D-myo-Inositol 3-phosphate => myo-Inositol. 1D-myo-Inositol 3-phosphate + H2O <=> myo-Inositol + Orthophosphate (R01187, EC 3.1.3.25). Catalysed by myo-inositol-1(or 4)-monophosphatase: CMUST_08930, CMUST_10350.
* Inositol 1-phosphate => myo-Inositol. Inositol 1-phosphate + H2O <=> myo-Inositol + Orthophosphate (R01185, EC 3.1.3.25). Catalysed by myo-inositol-1(or 4)-monophosphatase: CMUST_08930, CMUST_10350.
* 3-Oxopropanoate => Acetyl-CoA. 3-Oxopropanoate + CoA + NAD+ <=> Acetyl-CoA + CO2 + NADH + H+ (R00705, EC 1.2.1.18, 1.2.1.27). Catalysed by malonate-semialdehyde dehydrogenase (acetylating) / methylmalonate-semialdehyde dehydrogenase: iolA2 (CMUST_01925), ALDH6B2 (CMUST_05235).
* 3-Oxopropanoate => Acetyl-CoA. 3-Oxopropanoate + CoA + NADP+ <=> Acetyl-CoA + CO2 + NADPH + H+ (R00706, EC 1.2.1.18). Catalysed by malonate-semialdehyde dehydrogenase (acetylating) / methylmalonate-semialdehyde dehydrogenase: iolA2, ALDH6B2.
* Glycerone phosphate => D-Glyceraldehyde 3-phosphate. D-Glyceraldehyde 3-phosphate <=> Glycerone phosphate (R01015, EC 5.3.1.1). Catalysed by triosephosphate isomerase (TIM): tpiA (CMUST_08425).
* 1D-myo-Inositol 3-phosphate => 1-Phosphatidyl-1D-myo-inositol 3-phosphate. 1D-myo-Inositol 3-phosphate + CDP-diacylglycerol <=> 1-Phosphatidyl-1D-myo-inositol 3-phosphate + CMP (R13328, EC 2.7.8.-). Catalysed by phosphatidylinositol phosphate synthase: pgsA1 (CMUST_08805).
* myo-Inositol 4-phosphate => myo-Inositol. myo-Inositol 4-phosphate + H2O <=> myo-Inositol + Orthophosphate (R01186, EC 3.1.3.25). Catalysed by myo-inositol-1(or 4)-monophosphatase: CMUST_08930, CMUST_10350.

The pathway described above: Inositol phosphate metabolism - Corynebacterium mustelae
KEGG pathway cmv00562
Class: Metabolism > Carbohydrate metabolism
